Trehalose biosynthesis in Arthrobacter nitrophenolicus

Class: Glycan biosynthesis. Proteins placed by automatic annotation (unreviewed entries).

Member: trehalose-phosphatase (EC 3.1.3.12). Genes: G205_20143 (L8TNB6)
  alpha,alpha-trehalose 6-phosphate + H2O = alpha,alpha-trehalose + phosphate [RHEA:23420]
